Pathway: Vitamin B6 metabolism - Macrococcus psychrotolerans
KEGG pathway mpsh00750
Organism: Macrococcus psychrotolerans (Prokaryotes > Bacteria > Bacilli > Macrococcus)
Projected from a reference pathway through KEGG orthologs, so not all of it need apply to this organism.
Only part of this genome's gene assignments is listed here.
Class: Metabolism > Metabolism of cofactors and vitamins

Reactions:
* D-Ribose 5-phosphate + D-Glyceraldehyde 3-phosphate + L-Glutamine => Pyridoxal phosphate. D-Ribose 5-phosphate + D-Glyceraldehyde 3-phosphate + L-Glutamine <=> Pyridoxal phosphate + L-Glutamate + 3 H2O + Orthophosphate (R10089, EC 4.3.3.6). Catalysed by pyridoxal 5'-phosphate synthase pdxS subunit: pdxS (QA539_10165); pyridoxal 5'-phosphate synthase pdxT subunit: pdxT (QA539_10160).
* O-Phospho-4-hydroxy-L-threonine => 4-Hydroxy-L-threonine. O-Phospho-4-hydroxy-L-threonine + H2O <=> 4-Hydroxy-L-threonine + Orthophosphate (R05086, EC 4.2.3.1). Catalysed by threonine synthase: thrC (QA539_05015).
* Pyridoxal => Pyridoxal phosphate. ATP + Pyridoxal <=> ADP + Pyridoxal phosphate (R00174, EC 2.7.1.35). Catalysed by pyridoxine kinase: thiD (QA539_09920).
* Pyridoxine => Pyridoxine phosphate. ATP + Pyridoxine <=> ADP + Pyridoxine phosphate (R01909, EC 2.7.1.35). Catalysed by pyridoxine kinase: thiD.
* Pyridoxamine => Pyridoxamine phosphate. ATP + Pyridoxamine <=> ADP + Pyridoxamine phosphate (R02493, EC 2.7.1.35). Catalysed by pyridoxine kinase: thiD.

Modules complete in this genome:
* Pyridoxal phosphate biosynthesis, R5P + glyceraldehyde-3P + glutamine => pyridoxal-P (M00916)
